# Carbapenem biosynthesis - Streptococcus nidrosiense
KEGG pathway snid00332
Organism: Streptococcus nidrosiense (Prokaryotes > Bacteria > Bacilli > Streptococcus)
The steps and any description are KEGG's general ones. This genome's genes are matched to them by orthology.
Only part of this genome's gene assignments is listed here.
Class: Metabolism > Biosynthesis of other secondary metabolites

[Reactions]
- L-Glutamate => L-Glutamyl 5-phosphate. ATP + L-Glutamate <=> ADP + L-Glutamyl 5-phosphate (R00239, EC 2.7.2.11). Catalysed by glutamate 5-kinase: proB (AAFQ93_07725).
